Organism: Spiroplasma sabaudiense Ar-1343. Proteins placed by automatic annotation (unreviewed entries).

Other members. Genes: mtn (SSABA_v1c05510, W6AAS5)

Pathway: L-methionine biosynthesis via salvage pathway (amino-acid biosynthesis) in Spiroplasma sabaudiense Ar-1343.
